MapMan bin: Vesicle trafficking > endomembrane trafficking > ESCRT (Endosomal Sorting Complex Required for Transport) complexes > ESCRT-II complex > VPS25 component
Species: Arabidopsis thaliana
Database: MapMan bin assignment (Mercator4 X4, Ensembl Plants 39)
Identifier: 22.6.4.2.2
Parent bin: Vesicle trafficking > endomembrane trafficking > ESCRT (Endosomal Sorting Complex Required for Transport) complexes > ESCRT-II complex

Genes assigned to this bin (1):
- VPS25 (E2F/DP family winged-helix DNA-binding domain-containing protein)
